Clusters of the STRING functional association network
Organism: Collinsella aerofaciens

Mixed, incl. glycyl-tRNA aminoacylation, and tRNA methyltransferase activity: rimM, trmD, spsB, glyQ, glyS, yqfL, CUN54608.1, comM, smf, trmFO, xerC_2
Mixed, incl. glycyl-tRNA aminoacylation, and Protein processing: rimM, trmD, spsB, glyQ, glyS, yqfL
Mixed, incl. DNA integration, and Horizontal gene transfer: CUN54608.1, comM, smf, trmFO, xerC_2
Mixed, incl. K homology domain-like, alpha/beta, and AAA domain: CUN54309.1, RnpA, yidD, CUN76157.1, rsmG, soj, parB, CUN76280.1
Mixed, incl. Methylthiotransferase, and Sporulation: rnjA, spoIIIE, CUN56122.1, yajQ, rimO, pgsA, ygaD, rny, spoVS, miaB_2, miaA, hflX, rlmN, tpl
Mixed, incl. Exoribonuclease activity, and CDP-alcohol phosphatidyltransferase: rnjA, spoIIIE, CUN56122.1, yajQ, pgsA, ygaD
Mixed, incl. Sporulation, and K Homology domain, type 1: rny, spoVS, miaB_2, miaA, hflX, tpl
Mixed, incl. Cellular modified amino acid metabolic process, and Organophosphate metabolic process: CUN35765.1, coaX_1, ppnK, dfrD, thyA1, smc, coaD, fgs, valS, folE, CUN47433.1, sulD, nadE_1, dut, CUN56857.1, pgsA2, coaBC, CUN56998.1, CUN57017.1, gpsA, plsY, der, CUN57245.1, CUN57304.1, cmk, rluB, scpB, scpA, CUN57458.1, CUN57481.1, yheS, nadE_2, coaX_2, CUN74192.1, folP, cobB_1, nudF, tmk, gcp, ydiB, CUO01327.1, nnr, acpS
Mixed, incl. Cellular modified amino acid metabolic process, and Pantothenate and CoA biosynthesis: CUN35765.1, coaX_1, ppnK, dfrD, thyA1, coaD, fgs, valS, folE, CUN47433.1, sulD, nadE_1, dut, coaBC, nadE_2, coaX_2, CUN74192.1, folP, cobB_1, nudF, tmk, gcp, ydiB, CUO01327.1, nnr, acpS
Mixed, incl. Folate biosynthesis, and Nicotinate and nicotinamide metabolism: ppnK, fgs, valS, folE, CUN47433.1, sulD, nadE_1, nadE_2, CUN74192.1, folP, cobB_1, nudF, gcp, ydiB, CUO01327.1, nnr, acpS
Mixed, incl. Nicotinate and nicotinamide metabolism, and tRNA threonylcarbamoyladenosine modification: ppnK, nadE_1, nadE_2, CUN74192.1, cobB_1, nudF, gcp, ydiB, CUO01327.1, nnr, acpS
Mixed, incl. tRNA threonylcarbamoyladenosine modification, and NUDIX hydrolase domain: nudF, gcp, ydiB, CUO01327.1, nnr, acpS
Carbon-nitrogen hydrolase, and Deacetylase activity: ppnK, nadE_1, nadE_2, CUN74192.1, cobB_1
Folate biosynthesis, and HDIG domain: fgs, valS, folE, CUN47433.1, sulD, folP
Deoxyribonucleotide biosynthetic process, and MafB19-like deaminase: CUN35765.1, dfrD, thyA1, dut, tmk
Mixed, incl. Glycerophospholipid metabolism, and Chromosome segregation: smc, CUN56857.1, pgsA2, CUN56998.1, CUN57017.1, gpsA, plsY, der, CUN57245.1, CUN57304.1, cmk, rluB, scpB, scpA, CUN57458.1, CUN57481.1, yheS
Mixed, incl. Chromosome segregation, and Glycerophospholipid metabolism: smc, CUN56998.1, CUN57017.1, gpsA, plsY, der, CUN57245.1, CUN57304.1, cmk, rluB, scpB, scpA
Mixed, incl. Glycerophospholipid metabolism, and CMP kinase activity: gpsA, plsY, der, CUN57245.1, CUN57304.1, cmk, rluB
Queuosine biosynthesis, and RNA-DNA hybrid ribonuclease activity: rnhB, CUN72578.1, queH, queA, tgt
Mixed, incl. Cell division, and Beta-lactamase/transpeptidase-like: murE, lgt, dacB, mraZ, rsmH, CUN50518.1, penA, murF, mraY, murD, ftsW, murG, murC, murB_1, CUN50837.1, ftsZ, CUN50904.1, CUN51080.1, CUN51100.1, CUN51147.1, divIVA, ctpF, CUN53714.1, mreB, MreC, CUN53851.1, ftsI, mrdB, CUN53921.1, CUN53947.1, CUN53976.1, obg, nadD, CUN54160.1, ybeB, CUN54220.1, lytF, yhbY, CUN58820.1, pbpA, yvhJ, murA, ddlB, ftsX, ftsE, ponA, CUN81478.1, CUN86497.1, murB_2, wecA, alr
Cell division, and Beta-lactamase/transpeptidase-like: murE, lgt, dacB, mraZ, rsmH, CUN50518.1, penA, murF, mraY, murD, ftsW, murG, murC, murB_1, CUN50837.1, ftsZ, CUN50904.1, CUN51080.1, CUN51100.1, CUN51147.1, divIVA, lytF, CUN58820.1, pbpA, yvhJ, murA, ddlB, ftsX, ftsE, ponA, CUN81478.1, CUN86497.1, murB_2, wecA, alr
Cell division, and D-Alanine metabolism: murE, mraZ, rsmH, CUN50518.1, penA, murF, mraY, murD, ftsW, murG, murC, murB_1, CUN50837.1, ftsZ, CUN50904.1, CUN51080.1, CUN51100.1, CUN51147.1, divIVA, CUN58820.1, pbpA, murA, ddlB, ponA, CUN81478.1, murB_2, alr
Cell shape, and Cell division site: mraZ, rsmH, CUN50518.1, penA, murF, mraY, murD, ftsW, murG, murC, murB_1, CUN50837.1, pbpA, murA, ddlB, CUN81478.1, murB_2, alr
Cell shape: penA, murF, mraY, murD, ftsW, murG, murC, murB_1, murA, murB_2
Cell shape: murF, mraY, murD, ftsW, murG
Cell division site, and rRNA (cytosine) methyltransferase activity: mraZ, rsmH, CUN50518.1, CUN50837.1, pbpA, CUN81478.1
Septation, and Regulation of pH: ftsZ, CUN50904.1, CUN51080.1, CUN51100.1, CUN51147.1
Mixed, incl. Ribosome assembly, and NAD biosynthetic process: mreB, MreC, CUN53851.1, ftsI, mrdB, CUN53921.1, CUN53947.1, CUN53976.1, obg, nadD, CUN54160.1, ybeB, yhbY
Mixed, incl. Cell morphogenesis, and Penicillin-binding Protein dimerisation domain: mreB, MreC, CUN53851.1, ftsI, mrdB
Ribosome assembly, and NAD biosynthetic process: obg, nadD, CUN54160.1, ybeB, yhbY
Ribonucleoside monophosphate metabolic process, and Glutamine family amino acid biosynthetic process: xanP, rdgB, argD, argB, argJ, argC, guaB_1, gdhA, xpt, rlmH, proC, gltD_2, glnA_1, arcA, argF, CUN50309.1, pyrR, pyrB, pyrC, pyrK_1, pyrD, pyrF, gmk, apt, glnA_2, guaA, arcC1, hpt, fhs, fchA, folD, pyrK_2, gltD_5, purN, purM, purF, purE, carB, carA, purD, purA, purB, purC, gltD_6, gltB, adeC, argR, purH, argG, argH, purL, pyrE, rihA, rbsK_2, proA, proB
Ribonucleoside monophosphate metabolic process, and Nitrogen metabolism: xanP, rdgB, guaB_1, gdhA, xpt, gltD_2, glnA_1, pyrR, pyrB, pyrC, pyrK_1, pyrD, pyrF, gmk, apt, glnA_2, guaA, hpt, fhs, fchA, folD, pyrK_2, gltD_5, purN, purM, purF, purE, carB, carA, purD, purA, purB, purC, gltD_6, gltB, adeC, purH, purL, pyrE, rihA, rbsK_2
Purine biosynthesis, and Purine salvage: rdgB, guaB_1, xpt, gmk, guaA, hpt, fhs, fchA, folD, purN, purM, purF, purE, purD, purA, purB, purC, purH, purL
Purine biosynthesis: fhs, fchA, folD, purN, purM, purF, purE, purD, purA, purB, purC, purH, purL
De novo IMP biosynthetic process: purN, purM, purF, purE, purD, purC, purL
GMP metabolic process, and Purine salvage: rdgB, guaB_1, xpt, gmk, guaA, hpt
De novo UMP biosynthetic process, and Nitrogen metabolism: xanP, gdhA, gltD_2, glnA_1, pyrR, pyrB, pyrC, pyrK_1, pyrD, pyrF, glnA_2, pyrK_2, gltD_5, carB, carA, gltD_6, gltB, pyrE
De novo UMP biosynthetic process, and 2Fe-2S: xanP, pyrR, pyrB, pyrC, pyrK_1, pyrD, pyrF, carB, carA, pyrE
De novo UMP biosynthetic process: pyrR, pyrB, pyrC, carB, carA
Ribosome: rplX, rplN, rpsQ, rpmC, rplP, rpsC, rplV, rpsS, rplB, rplW, rplD, rplC, rpsJ, fusA, rpsG, rpsL, rpoC, rplL, rplJ, rplA, rplK, rpmG, efp, rpmF, ypfD, rplM, rpsI, rplU, rpmA, rpsP, rplS, rpsB, rpmB, rpsT, rpsO, fus, rplI, rpsR, rpsF, rpmH, rpmE, rplQ, rpoA, rpsD, rpsK, rpsM, rpmJ, secY, rplO, rpmD, rpsE, rplR, rplF, rpsH, rpsZ, rplE, CUN84318.1, rpmI, rplT
